One subsystem of iAZ900 (YeastsModels), a genome-scale metabolic model of Saccharomyces cerevisiae S288C: 83 reactions and 30 genes.

- AMP + ATP <=> 2 ADP in the cytosol. adenylate kinase (EC 2.7.4.3), encoded by ADK1.
- AMP + ATP <=> 2 ADP in the mitochondria. adenylate kinase mitochondrial (EC 2.7.4.3), encoded by ADK2.
- AMP + GTP <=> ADP + GDP in the cytosol. adentylate kinase GTP (EC 2.7.4.10, 2.7.4.4), encoded by ADK1.
- AMP + GTP <=> ADP + GDP in the mitochondria. adentylate kinase GTP (EC 2.7.4.10, 2.7.4.4), encoded by ADK2.
- AMP + ITP <=> ADP + IDP in the mitochondria. adentylate kinase ITP mitochondrial (EC 2.7.4.3), encoded by ADK2.
- AMP + H2O => Adenine + alpha D Ribose 5 phosphate in the cytosol. AMP nucleosidase (EC 3.2.2.4), encoded by AMD1 or YBR284W or YJL070C.
- Adenine + H + H2O => Hypoxanthine + Ammonium in the cytosol. adenine deaminase (EC 3.5.4.2), encoded by AAH1.
- Hypoxanthine + 5 Phospho alpha D ribose 1 diphosphate => IMP + Diphosphate in the cytosol. hypoxanthine phosphoribosyltransferase Hypoxanthine (EC 2.4.2.8), encoded by HPT1.
- H2O + IMP => Inosine + Phosphate in the cytosol. 5 nucleotidase IMP (EC 3.1.3.5), encoded by ISN1.
- ATP + Inosine => ADP + H + IMP in the cytosol. insosine kinase (EC 2.7.1.73), no gene assigned.
- Inosine + Phosphate <=> Hypoxanthine + alpha D Ribose 1 phosphate in the cytosol. purine nucleoside phosphorylase Inosine (EC 2.4.2.1), encoded by PNP1.
- Deoxyinosine + Phosphate <=> 2 Deoxy D ribose 1 phosphate + Hypoxanthine in the cytosol. purine nucleoside phosphorylase Deoxyinosine (EC 2.4.2.1), encoded by PNP1.
- Deoxyadenosine + Phosphate <=> 2 Deoxy D ribose 1 phosphate + Adenine in the cytosol. purine nucleoside phosphorylase Deoxyadenosine (EC 2.4.2.1), encoded by PNP1.
- Deoxyguanosine + Phosphate <=> 2 Deoxy D ribose 1 phosphate + Guanine in the cytosol. purine nucleoside phosphorylase Deoxyguanosine (EC 2.4.2.1), encoded by PNP1.
- Guanine + H + H2O => Ammonium + Xanthine in the cytosol. guanine deaminase (EC 3.5.4.3), encoded by GUD1.
- Phosphate + Xanthosine <=> alpha D Ribose 1 phosphate + Xanthine in the cytosol. purine nucleoside phosphorylase Xanthosine (EC 2.4.2.1), encoded by PNP1.
- Adenosine + Phosphate <=> Adenine + alpha D Ribose 1 phosphate in the cytosol. purine nucleoside phosphorylase Adenosine (EC 2.4.2.1), encoded by PNP1.
- Adenine + 5 Phospho alpha D ribose 1 diphosphate <=> AMP + Diphosphate in the cytosol. adenine phosphoribosyltransferase (EC 2.4.2.7), encoded by APT1 or APT2.
- Guanosine + Phosphate <=> Guanine + alpha D Ribose 1 phosphate in the cytosol. purine nucleoside phosphorylase Guanosine (EC 2.4.2.1), encoded by PNP1.
- Guanine + 5 Phospho alpha D ribose 1 diphosphate => GMP + Diphosphate in the cytosol. guanine phosphoribosyltransferase (EC 2.4.2.8), encoded by HPT1.
- GMP + H2O => Guanosine + Phosphate in the cytosol. 5 nucleotidase GMP (EC 3.1.3.5), no gene assigned.
- Guanosine + H2O => Guanine + D Ribose in the cytosol. gnnuc (EC 3.2.2.1, 3.2.2.8), encoded by URH1.
- ATP + Guanosine => ADP + GMP + H in the cytosol. guanosine kinase (EC 2.7.1.73), no gene assigned.
- Phosphate + Uridine <=> alpha D Ribose 1 phosphate + Uracil in the cytosol. pyrimidine nucleoside phosphorylase uracil (EC 2.4.2.2), no gene assigned.
- 5 Phospho alpha D ribose 1 diphosphate + Xanthine => Diphosphate + Xanthosine 5 phosphate in the cytosol. xanthine phosphoribosyltransferase (EC 2.4.2.22), encoded by XPT1.
- H2O + Xanthosine 5 phosphate => Phosphate + Xanthosine in the cytosol. 5 nucleotidase XMP (EC 3.1.3.5), no gene assigned.
- ATP + 2 H2O => AMP + 2 H + 2 Phosphate in the cytosol. ATP diphosphohydrolase (EC 3.6.1.5), encoded by YND1.
- ATP + H2O => ADP + H + Phosphate in the cytosol. ATP maintenance requirement (EC 3.6.1.15, 3.6.1.3, 3.6.1.5), no gene assigned.
- CMP + H2O => Cytosine + alpha D Ribose 5 phosphate in the cytosol. CMP nucleosidase (EC 3.2.2.10), no gene assigned.
- ATP + CMP <=> ADP + CDP in the cytosol. cytidylate kinase CMP (EC 2.7.4.14), no gene assigned.
- ATP + CDP <=> ADP + CTP in the cytosol. nucleoside diphosphate kinase ATPCDP (EC 2.7.4.6), encoded by YNK1.
- CTP + Reduced thioredoxin => dCTP + H2O + Oxidized thioredoxin in the cytosol. ribonucleoside triphosphate reductase CTP (EC 1.17.4.2), encoded by TRX2 or TRX1.
- dCTP + H + H2O => dUTP + Ammonium in the cytosol. dCTP deaminase (EC 3.5.4.13), encoded by DCD1.
- ATP + dUDP <=> ADP + dUTP in the cytosol. nucleoside diphosphate kinase ATPdUDP (EC 2.7.4.6), encoded by YNK1.
- ATP + dCDP <=> ADP + dCTP in the cytosol. nucleoside diphosphate kinase ATPdCDP (EC 2.7.4.6), encoded by YNK1.
- CDP + Reduced thioredoxin => dCDP + H2O + Oxidized thioredoxin in the cytosol. ribonucleoside diphosphate reductase CDP (EC 1.17.4.1), encoded by ((RNR1 and RNR2) and TRX1) or ((RNR1 and RNR2) and TRX2).
- ATP + dCMP <=> ADP + dCDP in the cytosol. cytidylate kinase dCMP (EC 2.7.4.14), no gene assigned.
- ATP + dAMP <=> ADP + dADP in the cytosol. deoxyadenylate kinase (EC 2.7.4.11), no gene assigned.
- ATP + dADP <=> ADP + dATP in the cytosol. nucleoside diphosphate kinase ATPdADP (EC 2.7.4.6), encoded by YNK1.
- ATP + dTMP <=> ADP + dTDP in the cytosol. dTMP kinase (EC 2.7.4.9), encoded by CDC8.
- ATP + dTDP <=> ADP + dTTP in the cytosol. nucleoside diphosphate kinase ATPdTDP (EC 2.7.4.6), encoded by YNK1.
- GTP + 2 H2O => GMP + 2 H + 2 Phosphate in the cytosol. GTP diphosphohydrolase (EC 3.6.1.5), encoded by YND1.
- ADP + H2O => AMP + H + Phosphate in the cytosol. nucleoside diphosphatase ADP (EC 3.6.1.6), encoded by YND1.
- GDP + H2O => GMP + H + Phosphate in the cytosol. nucleoside diphosphatase GDP (EC 3.6.1.6), encoded by YND1.
- GDP + H2O => GMP + H + Phosphate in the Golgi_Apparatus. nucleoside diphosphatase GDP Golgi (EC 3.6.1.6), encoded by GDA1.
- H2O + UDP => H + Phosphate + UMP in the cytosol. nucleoside diphosphatase UDP (EC 3.6.1.6), encoded by YND1.
- H2O + UMP => Phosphate + Uridine in the cytosol. 5 nucleotidase UMP (EC 3.1.3.5), encoded by SDT1.
- ATP + UMP <=> ADP + UDP in the cytosol. UMP kinase (EC 2.7.4.14), encoded by URA6.
- ATP + GDP <=> ADP + GTP in the cytosol. nucleoside diphosphate kinase ATPGDP (EC 2.7.4.6), encoded by YNK1.
- ATP + UDP <=> ADP + UTP in the cytosol. nucleoside diphosphate kinase ATPUDP (EC 2.7.4.6), encoded by YNK1.
- Reduced thioredoxin + UTP => dUTP + H2O + Oxidized thioredoxin in the cytosol. ribonucleoside triphosphate reductase UTP (EC 1.17.4.2), encoded by TRX1 or TRX2.
- 2 H2O + UTP => 2 H + 2 Phosphate + UMP in the cytosol. UTP diphosphohydrolase (EC 3.6.1.5), encoded by YND1.
- dUMP + H2O => Deoxyuridine + Phosphate in the cytosol. 5 nucleotidase dUMP (EC 3.1.3.5), no gene assigned.
- dCMP + H2O => Deoxycytidine + Phosphate in the cytosol. 5 nucleotidase dCMP (EC 3.1.3.5), no gene assigned.
- Deoxycytidine + H + H2O => Deoxyuridine + Ammonium in the cytosol. deoxycytidine deaminase (EC 3.5.4.14), encoded by CDD1.
- CMP + H2O => Cytidine + Phosphate in the cytosol. 5 nucleotidase CMP (EC 3.1.3.5), encoded by SDT1.
- Cytidine + GTP => CMP + GDP + H in the cytosol. cytidine kinase GTP (EC 2.7.1.213, 2.7.1.48), encoded by URK1.
- dTMP + H2O => Phosphate + Thymidine in the cytosol. 5 nucleotidase dTMP (EC 3.1.3.5), no gene assigned.
- dAMP + H2O => Deoxyadenosine + Phosphate in the cytosol. 5 nucleotidase dAMP (EC 3.1.3.5), no gene assigned.
- Deoxyadenosine + H + H2O => Deoxyinosine + Ammonium in the cytosol. Deoxyadenosine deaminase (EC 3.5.4.4), encoded by AAH1.
- AMP + H2O => Adenosine + Phosphate in the cytosol. 5 nucleotidase AMP (EC 3.1.3.5), no gene assigned.
- Adenosine + H + H2O => Inosine + Ammonium in the cytosol. Adenosine deaminase (EC 3.5.4.4), encoded by AAH1.
- Adenosine + ATP => ADP + AMP + H in the cytosol. adenosine kinase (EC 2.7.1.20), encoded by ADO1.
- Adenosine + H2O => Adenine + D Ribose in the cytosol. adenosine hydrolase (EC 3.2.2.8), encoded by URH1.
- GTP + H2O => GDP + H + Phosphate in the cytosol. nucleoside triphosphatase GTP (EC 3.6.1.15), no gene assigned.
- ADP + Reduced thioredoxin => dADP + H2O + Oxidized thioredoxin in the cytosol. ribonucleoside diphosphate reductase ADP (EC 1.17.4.1), encoded by ((RNR3 and RNR2) and TRX1) or ((RNR3 and RNR2) and TRX2) or ((RNR1 and RNR2) and TRX1) or ((RNR1 and RNR2) and TRX2).
- ADP + Reduced thioredoxin => dADP + H2O + Oxidized thioredoxin in the nucleus. ribonucleoside diphosphate reductase nuclear (EC 1.17.4.1), encoded by ((RNR4 and RNR3) and TRX1) or ((RNR4 and RNR3) and TRX2) or ((RNR1 and RNR4) and TRX1) or ((RNR1 and RNR4) and TRX2).
- GDP + Reduced thioredoxin => dGDP + H2O + Oxidized thioredoxin in the cytosol. ribonucleoside diphosphate reductase GDP (EC 1.17.4.1), encoded by ((RNR1 and RNR2) and TRX1) or ((RNR1 and RNR2) and TRX2).
- dGDP + H2O => dGMP + H + Phosphate in the cytosol. nucleoside diphosphatase dGDP (EC 3.6.1.6), no gene assigned.
- dGMP + H2O => Deoxyguanosine + Phosphate in the cytosol. 5 nucleotidase dGMP (EC 3.1.3.5), no gene assigned.
- ATP + dGDP <=> ADP + dGTP in the cytosol. nucleoside diphosphate kinase ATPdGDP (EC 2.7.4.6), encoded by YNK1.
- dGTP + H2O => dGDP + H + Phosphate in the cytosol. nucleoside triphosphatase dGTP (EC 3.6.1.15), no gene assigned.
- GDP + Reduced thioredoxin => dGDP + H2O + Oxidized thioredoxin in the nucleus. ribonucleoside diphosphate reductase GDP nuclear (EC 1.17.4.1), encoded by ((RNR1 and RNR4) and TRX1) or ((RNR1 and RNR4) and TRX2).
- CDP + Reduced thioredoxin => dCDP + H2O + Oxidized thioredoxin in the nucleus. ribonucleoside diphosphate reductase CDP nuclear (EC 1.17.4.1), encoded by ((RNR1 and RNR4) and TRX1) or ((RNR1 and RNR4) and TRX2).
- Reduced thioredoxin + UDP => dUDP + H2O + Oxidized thioredoxin in the cytosol. ribonucleoside diphosphate reductase UDP (EC 1.17.4.1), encoded by ((RNR1 and RNR2) and TRX1) or ((RNR1 and RNR2) and TRX2).
- ATP + dUMP <=> ADP + dUDP in the cytosol. uridylate kinase dUMP (EC 2.7.4.13, 2.7.4.4, 2.7.4.9), encoded by URA6.
- Reduced thioredoxin + UDP => dUDP + H2O + Oxidized thioredoxin in the nucleus. ribonucleoside diphosphate reductase UDP nuclear (EC 1.17.4.1), encoded by ((RNR1 and RNR4) and TRX1) or ((RNR1 and RNR4) and TRX2).
- ATP + dUMP <=> ADP + dUDP in the nucleus. uridylate kinase dUMP nuclear (EC 2.7.4.13, 2.7.4.4, 2.7.4.9), encoded by URA6.
- ATP + Reduced thioredoxin => dATP + H2O + Oxidized thioredoxin in the cytosol. ribonucleoside triphosphate reductase ATP (EC 1.17.4.2), encoded by TRX1 or TRX2.
- GTP + Reduced thioredoxin => dGTP + H2O + Oxidized thioredoxin in the cytosol. ribonucleoside triphosphate reductase GTP (EC 1.17.4.2), encoded by TRX1 or TRX2.
- ATP + UMP <=> ADP + UDP in the nucleus. UMP kinase nuclear (EC 2.7.4.14, 2.7.4.22, 2.7.4.4), encoded by URA6.
- AMP + ITP <=> ADP + IDP in the cytosol. adentylate kinase ITP, encoded by ADK1.
- ATP + IDP <=> ADP + ITP in the cytosol. nucleoside diphosphate kinase ATPIDP (EC 2.7.4.6), encoded by YNK1.

Genes: AAH1, ADK1, ADK2, ADO1, URH1, APT1, APT2, AMD1, YBR284W, YJL070C, YND1, URK1, DCD1, CDD1, CDC8, GUD1, HPT1, GDA1, YNK1, ISN1, SDT1, PNP1, RNR3, RNR2, TRX1, TRX2, RNR1, RNR4, URA6, XPT1

Subsystem: Nucleotide Salvage Pathway